Beta-alanine metabolism in Lachnospiraceae nov ERR1022436
Subsystem of AGORA2 Lachnospiraceae nov ERR1022436, a genome-scale metabolic model of Lachnospiraceae nov ERR1022436, version 2.01. It holds 3 reactions and 2 genes.
Reactions are grouped by the subsystem they have in other AGORA2 strains.

reaction | equation | compartment | EC | gene rule | PMID
Aminobutyraldehyde Dehydrogenase | 4-Aminobutanal + H2O + NAD+ -> 4-Aminobutanoate + 2 H+ + NADH | cytoplasm | 1.2.1.-, 1.2.1.19, 1.2.1.3 | ERR1022436.contigs.RAST.CDS.2779 or ERR1022436.contigs.RAST.CDS.1972 | -
4-Aminobutyraldehyde:nad[c]+ oxidoreductase | 4-Aminobutanal + H2O + NADP+ <-> 4-Aminobutanoate + 2 H+ + NADPH | cytoplasm | 1.2.1.3 | ERR1022436.contigs.RAST.CDS.1972 or ERR1022436.contigs.RAST.CDS.2779 | -
Beta-Aminopropion Aldehyde:NAD+ Oxidoreductase | beta-Aminopropion aldehyde + H2O + NAD+ -> beta-alanine + 2 H+ + NADH | cytoplasm | - | ERR1022436.contigs.RAST.CDS.2779 or ERR1022436.contigs.RAST.CDS.1972 | -